WALNUT_00025670 targets
Juglans regia, PlantRegMap

Method: promoter scan with the factor's binding motif, no further support

Genes with the motif in their promoter (126):
WALNUT_00000554, WALNUT_00000685, WALNUT_00000772, WALNUT_00000869, WALNUT_00000886, WALNUT_00000944, WALNUT_00000997, WALNUT_00001027, WALNUT_00002080, WALNUT_00002168, WALNUT_00002486, WALNUT_00002548, WALNUT_00002672, WALNUT_00002779, WALNUT_00002990, WALNUT_00003505, WALNUT_00003516, WALNUT_00003651, WALNUT_00004104, WALNUT_00004175, WALNUT_00004420, WALNUT_00004814, WALNUT_00005189, WALNUT_00006362, WALNUT_00006482,
WALNUT_00006486, WALNUT_00006635, WALNUT_00007203, WALNUT_00007274, WALNUT_00007362, WALNUT_00007688, WALNUT_00008018, WALNUT_00008075, WALNUT_00008082, WALNUT_00008146, WALNUT_00008482, WALNUT_00008948, WALNUT_00008997, WALNUT_00009397, WALNUT_00010075, WALNUT_00010146, WALNUT_00010219, WALNUT_00010237, WALNUT_00010588, WALNUT_00010589, WALNUT_00010633, WALNUT_00010760, WALNUT_00010802, WALNUT_00011082, WALNUT_00011143,
WALNUT_00011545, WALNUT_00011576, WALNUT_00012373, WALNUT_00012398, WALNUT_00012424, WALNUT_00012644, WALNUT_00012698, WALNUT_00012740, WALNUT_00012780, WALNUT_00013055, WALNUT_00013230, WALNUT_00013769, WALNUT_00014104, WALNUT_00014463, WALNUT_00014465, WALNUT_00014678, WALNUT_00014716, WALNUT_00015126, WALNUT_00015156, WALNUT_00015284, WALNUT_00015291, WALNUT_00015736, WALNUT_00016533, WALNUT_00016638, WALNUT_00016700,
WALNUT_00017644, WALNUT_00017680, WALNUT_00017700, WALNUT_00017896, WALNUT_00018418, WALNUT_00018485, WALNUT_00018771, WALNUT_00019018, WALNUT_00019140, WALNUT_00019171, WALNUT_00019191, WALNUT_00019271, WALNUT_00019873, WALNUT_00020277, WALNUT_00020917, WALNUT_00021743, WALNUT_00022267, WALNUT_00022428, WALNUT_00022438, WALNUT_00022749, WALNUT_00022806, WALNUT_00022941, WALNUT_00023107, WALNUT_00023259, WALNUT_00023438,
WALNUT_00023748, WALNUT_00023916, WALNUT_00024000, WALNUT_00024323, WALNUT_00024918, WALNUT_00025087, WALNUT_00025361, WALNUT_00025489, WALNUT_00025898, WALNUT_00025974, WALNUT_00026286, WALNUT_00026881, WALNUT_00027135, WALNUT_00027154, WALNUT_00027188, WALNUT_00027737, WALNUT_00027743, WALNUT_00027825, WALNUT_00027959, WALNUT_00028228, WALNUT_00028844, WALNUT_00028912, WALNUT_00029903, WALNUT_00030420, WALNUT_00030501,
WALNUT_00031299
